Organism: Physcomitrium patens
Source: MapMan bin assignment (MapMan store resource 542)

Component NdhH (1):
q6yxp7|ndhh_phypa

Component NdhI (1):
q6yxp9|ndhi_phypa

Component NdhJ (1):
q6yxq8|ndhj_phypa

Component NdhK (1):
q6yxq9|ndhk_phypa

Component NdhL (1):
pp3c24_18490v3.1

Component NdhM (1):
pp3c1_14910v3.1

Component NdhN (2):
pp3c10_12660v3.1, pp3c3_15360v3.1

Component NdhO (1):
pp3c1_14760v3.1

MapMan bin: Photosynthesis > photophosphorylation > chlororespiration > NADH dehydrogenase-like (NDH) complex > subcomplex A
Identifier: 1.1.8.1.2
Parent bin: Photosynthesis > photophosphorylation > chlororespiration > NADH dehydrogenase-like (NDH) complex
Child terms with annotated genes: Photosynthesis > photophosphorylation > chlororespiration > NADH dehydrogenase-like (NDH) complex > subcomplex A > component NdhH (1); Photosynthesis > photophosphorylation > chlororespiration > NADH dehydrogenase-like (NDH) complex > subcomplex A > component NdhI (1); Photosynthesis > photophosphorylation > chlororespiration > NADH dehydrogenase-like (NDH) complex > subcomplex A > component NdhJ (1); Photosynthesis > photophosphorylation > chlororespiration > NADH dehydrogenase-like (NDH) complex > subcomplex A > component NdhK (1); Photosynthesis > photophosphorylation > chlororespiration > NADH dehydrogenase-like (NDH) complex > subcomplex A > component NdhL (1); Photosynthesis > photophosphorylation > chlororespiration > NADH dehydrogenase-like (NDH) complex > subcomplex A > component NdhM (1); Photosynthesis > photophosphorylation > chlororespiration > NADH dehydrogenase-like (NDH) complex > subcomplex A > component NdhN (2); Photosynthesis > photophosphorylation > chlororespiration > NADH dehydrogenase-like (NDH) complex > subcomplex A > component NdhO (1)
